5-phospho-alpha-D-ribose 1-diphosphate biosynthesis in Anas zonorhyncha

Class: Metabolic intermediate biosynthesis. Proteins placed by automatic annotation (unreviewed entries).

Sub-pathway: 5-phospho-alpha-D-ribose 1-diphosphate from D-ribose 5-phosphate (route I)
Step 1 of 1: ribose-phosphate diphosphokinase (EC 2.7.6.1). Genes: ENSAZOG00000000124.1 (A0A8B9TYL9)
  D-ribose 5-phosphate + ATP = 5-phospho-alpha-D-ribose 1-diphosphate + AMP + H(+) [RHEA:15609]

Not placed at a step:
Other members. Genes: ENSAZOG00000003841.1 (A0A8B9UC93)
